# Coenzyme metabolism > tetrahydrofolate metabolism > dihydrofolate synthetase

Organism: Asparagus officinalis
Source: MapMan bin assignment (PLAZA 5.0)

Genes assigned to this bin (1):
- evm.TU.AsparagusV1_01.2651.V1.1

Identifier: 7.5.4
Parent bin: Coenzyme metabolism > tetrahydrofolate metabolism
